Gut microbiome atlas model msp_0197: Pentose and glucuronate interconversions
Organism: Megasphaera sp. BL7 & NM10 (metagenomic species pangenome msp_0197)
16 reactions.
The model file names no subsystems; reactions are grouped by the subsystem or pathway that their identifiers have in BiGG, VMH, KEGG or MetaCyc, so a group may be only a fragment of its pathway.

1. 2,5-dioxopentanoate:NADP+ 5-oxidoreductase (rxn00196), EC 1.2.1.26
   H2O + NADP + 2,5-Dioxopentanoate -> NADPH + 2-Oxoglutarate + 2 H+  (cytosol)

2. UTP:alpha-D-glucose-1-phosphate uridylyltransferase (rxn00213), EC 2.7.7.9
   UTP + Glucose-1-phosphate <-> PPi + UDP-glucose  (cytosol)

3. UDPglucose:NAD+ oxidoreductase (rxn00211), EC 1.1.1.22
   H2O + 2 NAD + UDP-glucose -> 2 NADH + 3 H+ + UDPglucuronate  (cytosol)

4. D-xylose:NAD+ 1-oxidoreductase (rxn01041), EC 1.1.1.175, 1.1.1.121
   NAD + Xylose <-> NADH + H+ + D-Xylonolactone  (cytosol)

5. D-xylose:NADP+ 1-oxidoreductase (rxn01042), EC 1.1.1.179
   NADP + Xylose <-> NADPH + H+ + D-Xylonolactone  (cytosol)

6. D-Glucuronate ketol-isomerase (rxn01080), EC 5.3.1.12
   Glucuronate <-> D-Fructuronate  (cytosol)

7. D-Mannonate:NAD+ 5-oxidoreductase (rxn01775), EC 1.1.1.57
   NAD + D-Mannonate <-> NADH + H+ + D-Fructuronate  (cytosol)

8. D-Altronate hydro-lyase (rxn01122), EC 4.2.1.7
   D-Altronate -> H2O + 2-keto-3-deoxygluconate  (cytosol)

9. 2-Dehydro-3-deoxy-D-gluconate:NAD+ 5-oxidoreductase (rxn01124), EC 1.1.1.125, 1.1.1.127
   NADH + H+ + 2,5-Diketo-3-deoxy-D-gluconate -> NAD + 2-keto-3-deoxygluconate  (cytosol)

10. ATP:D-xylulose 5-phosphotransferase (rxn01199), EC 2.7.1.17
   ATP + D-Lyxulose -> ADP + D-Xylulose5-phosphate  (cytosol)

11. L-Arabitol:NAD+ 1-oxidoreductase (rxn01290), EC 1.1.1.21
   NADH + H+ + L-Arabinose -> NAD + L-Lyxitol  (cytosol)

12. L-Arabitol:NADP+ 1-oxidoreductase (rxn01291), EC 1.1.1.21
   NADPH + H+ + L-Arabinose -> NADP + L-Lyxitol  (cytosol)

13. D-Galacturonate ketol-isomerase (rxn01457), EC 5.3.1.12
   D-Galacturonate <-> D-Tagaturonate  (cytosol)

14. D-Altronate:NAD+ 3-oxidoreductase (rxn01857), EC 1.1.1.58
   NAD + D-Altronate <-> NADH + H+ + D-Tagaturonate  (cytosol)

15. CTP:D-ribitol-5-phosphate cytidylyltransferase (rxn02089), EC 2.7.7.40
   CTP + Ribitol 5-phosphate <-> PPi + CDP-ribitol  (cytosol)

16. D-mannonate hydro-lyase (rxn03885), EC 4.2.1.8
   D-Mannonate -> H2O + 2-keto-3-deoxygluconate  (cytosol)